C20 prostanoid biosynthesis in Laminaria digitata
Subsystem of phaeogem Laminaria digitata MALE, a genome-scale metabolic model of Laminaria digitata. It holds 6 reactions and 56 genes.

1. prostaglandin-endoperoxide synthase
   a reduced two electron carrier + arachidonate + 2 dioxygen → prostaglandin H2 + H2O + an oxidized electron carrier  (cytosol)
   Genes: (L_digitata_M_contig49321_1_1 and L_digitata_M_contig84153_1_1 and L_digitata_M_contig19339_2_1 and L_digitata_M_contig99729_1_1) or (L_digitata_M_contig11708_2_1) or (L_digitata_M_contig218_1_1) or (L_digitata_M_contig11708_1_1) or (L_digitata_M_contig49321_1_1 and L_digitata_M_contig84153_1_1) or (L_digitata_M_contig49321_1_1) or (L_digitata_M_contig11708_2_1 and L_digitata_M_contig218_1_1)

2. (5Z,13E)-(15S)-9alpha,11alpha-Epidioxy-15-hydroxyprosta-5,13-
   prostaglandin H2 → prostaglandin D2  (cytosol)
   Genes: (L_digitata_M_contig13077_1_1) or (L_digitata_M_contig3805_1_1) or (L_digitata_M_contig19322_1_1 and L_digitata_M_contig19699_2_1) or (L_digitata_M_contig20023_2_1 and L_digitata_M_contig4010_1_1) or (L_digitata_M_contig20023_2_1 and L_digitata_M_contig8982_1_1 and L_digitata_M_contig60545_1_1 and L_digitata_M_contig4010_1_1 and L_digitata_M_contig19699_2_1 and L_digitata_M_contig81665_1_1 and L_digitata_M_contig97859_1_1 and L_digitata_M_contig50172_1_1 and L_digitata_M_contig32055_1_1 and L_digitata_M_contig13077_1_1 and L_digitata_M_contig19322_1_1) or (L_digitata_M_contig14754_1_1 and L_digitata_M_contig12889_1_1 and L_digitata_M_contig3805_1_1 and L_digitata_M_contig5387_1_1 and L_digitata_M_contig28514_2_1) or (L_digitata_M_contig11722_3_1) or (L_digitata_M_contig14754_1_1 and L_digitata_M_contig12889_1_1 and L_digitata_M_contig3025_1_1 and L_digitata_M_contig3805_1_1 and L_digitata_M_contig11722_3_1 and L_digitata_M_contig5387_1_1 and L_digitata_M_contig11722_1_1 and L_digitata_M_contig58912_1_1 and L_digitata_M_contig28514_2_1) or (L_digitata_M_contig59264_1_1 and L_digitata_M_contig3361_1_1 and L_digitata_M_contig7073_1_1) or (L_digitata_M_contig12889_1_1 and L_digitata_M_contig5387_1_1 and L_digitata_M_contig28514_2_1 and L_digitata_M_contig14754_1_1) or (L_digitata_M_contig154797_1_1) or (L_digitata_M_contig74621_1_1) or (L_digitata_M_contig41180_1_1 and L_digitata_M_contig15281_1_1) or (L_digitata_M_contig58912_1_1) or (L_digitata_M_contig8982_1_1 and L_digitata_M_contig97859_1_1) or (L_digitata_M_contig55327_1_1 and L_digitata_M_contig20023_2_1 and L_digitata_M_contig104026_2_1 and L_digitata_M_contig4010_1_1 and L_digitata_M_contig15015_1_1 and L_digitata_M_contig13077_1_1 and L_digitata_M_contig19322_1_1 and L_digitata_M_contig3361_1_1 and L_digitata_M_contig8982_1_1 and L_digitata_M_contig60545_1_1 and L_digitata_M_contig89679_1_1 and L_digitata_M_contig81665_1_1 and L_digitata_M_contig50172_1_1 and L_digitata_M_contig59264_1_1 and L_digitata_M_contig152980_1_1 and L_digitata_M_contig117896_1_1 and L_digitata_M_contig41180_1_1 and L_digitata_M_contig19699_2_1 and L_digitata_M_contig97859_1_1 and L_digitata_M_contig60242_1_1 and L_digitata_M_contig32055_1_1 and L_digitata_M_contig7073_1_1 and L_digitata_M_contig62867_1_1 and L_digitata_M_contig38280_1_1 and L_digitata_M_contig63383_1_1 and L_digitata_M_contig15281_1_1)

3. (5Z,13E)-(15S)-9alpha,11alpha,15-trihydroxyprosta-5,13-
   prostaglandin D2 + NADPH + H+ → NADP+ + prostaglandin F2α  (cytosol)
   Genes: L_digitata_M_contig34944_1_1 and L_digitata_M_contig50399_2_1

4. (5Z,13E)-(15S)-9alpha,11alpha-Epidioxy-15-hydroxyprosta-5,13-
   prostaglandin H2 → prostaglandin E2  (cytosol)
   Genes: (L_digitata_M_contig18997_1_1) or (L_digitata_M_contig5225_1_1)

5. (5Z,13E)-(15S)-9alpha,11alpha,15-trihydroxyprosta-5,13-
   NADPH + prostaglandin E2 + H+ → prostaglandin F2α + NADP+  (cytosol)
   Genes: (L_digitata_M_contig18741_1_1) or (L_digitata_M_contig17920_1_1 and L_digitata_M_contig31170_1_1 and L_digitata_M_contig8638_1_1 and L_digitata_M_contig2179_5_1 and L_digitata_M_contig16002_2_1) or (L_digitata_M_contig50161_1_1) or (L_digitata_M_contig17920_1_1 and L_digitata_M_contig2179_5_1 and L_digitata_M_contig16002_2_1) or (L_digitata_M_contig8638_1_1) or (L_digitata_M_contig31170_1_1)

6. prostamide F synthase
   a reduced thioredoxin + prostaglandin H2 → an oxidized thioredoxin + prostaglandin F2α  (cytosol)
   Genes: L_digitata_M_contig35598_1_2

Genes: L_digitata_M_contig34944_1_1, L_digitata_M_contig50399_2_1, L_digitata_M_contig13077_1_1, L_digitata_M_contig3805_1_1, L_digitata_M_contig19322_1_1, L_digitata_M_contig19699_2_1, L_digitata_M_contig20023_2_1, L_digitata_M_contig4010_1_1, L_digitata_M_contig8982_1_1, L_digitata_M_contig60545_1_1, L_digitata_M_contig81665_1_1, L_digitata_M_contig97859_1_1, L_digitata_M_contig50172_1_1, L_digitata_M_contig32055_1_1, L_digitata_M_contig14754_1_1, L_digitata_M_contig12889_1_1, L_digitata_M_contig5387_1_1, L_digitata_M_contig28514_2_1, L_digitata_M_contig11722_3_1, L_digitata_M_contig3025_1_1, L_digitata_M_contig11722_1_1, L_digitata_M_contig58912_1_1, L_digitata_M_contig59264_1_1, L_digitata_M_contig3361_1_1, L_digitata_M_contig7073_1_1, L_digitata_M_contig154797_1_1, L_digitata_M_contig74621_1_1, L_digitata_M_contig41180_1_1, L_digitata_M_contig15281_1_1, L_digitata_M_contig55327_1_1, L_digitata_M_contig104026_2_1, L_digitata_M_contig15015_1_1, L_digitata_M_contig89679_1_1, L_digitata_M_contig152980_1_1, L_digitata_M_contig117896_1_1, L_digitata_M_contig60242_1_1, L_digitata_M_contig62867_1_1, L_digitata_M_contig38280_1_1, L_digitata_M_contig63383_1_1, L_digitata_M_contig18997_1_1, L_digitata_M_contig5225_1_1, L_digitata_M_contig18741_1_1, L_digitata_M_contig17920_1_1, L_digitata_M_contig31170_1_1, L_digitata_M_contig8638_1_1, L_digitata_M_contig2179_5_1, L_digitata_M_contig16002_2_1, L_digitata_M_contig50161_1_1, L_digitata_M_contig49321_1_1, L_digitata_M_contig84153_1_1, L_digitata_M_contig19339_2_1, L_digitata_M_contig99729_1_1, L_digitata_M_contig11708_2_1, L_digitata_M_contig218_1_1, L_digitata_M_contig11708_1_1, L_digitata_M_contig35598_1_2